Lipoprotein biosynthesis (diacylglyceryl transfer) in Dyella tabacisoli

Class: Protein modification. Proteins placed by automatic annotation (unreviewed entries).

Member: phosphatidylglycerol--prolipoprotein diacylglyceryl transferase (EC 2.5.1.145). Genes: lgt (DVJ77_05900, A0A369UP99)
  L-cysteinyl-[prolipoprotein] + a 1,2-diacyl-sn-glycero-3-phospho-(1'-sn-glycerol) = an S-1,2-diacyl-sn-glyceryl-L-cysteinyl-[prolipoprotein] + sn-glycerol 1-phosphate + H(+) [RHEA:56712]
